L-proline biosynthesis in Sclerotinia borealis F-4128

Class: Amino-acid biosynthesis. Proteins placed by automatic annotation (unreviewed entries).

Sub-pathway: L-glutamate 5-semialdehyde from L-glutamate
Step 2 of 2: glutamate-5-semialdehyde dehydrogenase (EC 1.2.1.41). Genes: SBOR_2215 (W9CKS7)
  L-glutamate 5-semialdehyde + phosphate + NADP(+) = L-glutamyl 5-phosphate + NADPH + H(+) [RHEA:19541]

Sub-pathway: L-glutamate 5-semialdehyde from L-ornithine
Step 1 of 1: ornithine aminotransferase (EC 2.6.1.13). Genes: SBOR_7419 (W9C8K5)
  a 2-oxocarboxylate + L-ornithine = L-glutamate 5-semialdehyde + an L-alpha-amino acid [RHEA:13877]
